Transport in Clostridium tepidiprofundi DSM 19306
Subsystem of EMBL GEMs Clostridium tepidiprofundi DSM 19306, a genome-scale metabolic model of Clostridium tepidiprofundi DSM 19306. It holds 56 reactions and 45 genes.
The model file names no subsystems; reactions are grouped by the subsystem or pathway that their identifiers have in BiGG, VMH, KEGG or MetaCyc, so a group may be only a fragment of its pathway.

1. 2 Phosphoglycolate transport inout via proton symport
   H+ [extracellular space] + 2-Phosphoglycolate [extracellular space] <=> 2-Phosphoglycolate [cytosol] + H+ [cytosol]

2. 5 Methylthio D ribose transport inout via proton symport
   5-Methylthio-D-ribose [extracellular space] + H+ [extracellular space] <=> 5-Methylthio-D-ribose [cytosol] + H+ [cytosol]

3. AMP transport inout via proton symport
   AMP [extracellular space] + H+ [extracellular space] <=> AMP [cytosol] + H+ [cytosol]

4. L-arabinose transport via proton symport
   L-Arabinose [extracellular space] + H+ [extracellular space] <=> L-Arabinose [cytosol] + H+ [cytosol]

5. L aspartate reversible transport via proton symport
   L-Aspartate [extracellular space] + H+ [extracellular space] <=> L-Aspartate [cytosol] + H+ [cytosol]
   Genes: WP_066823575.1

6. Calcium efflux  via ABC system, EC 3.6.3, 3.6.3.8
   ATP [cytosol] + Calcium [cytosol] + H2O [cytosol] => ADP [cytosol] + H+ [cytosol] + Phosphate [cytosol] + Calcium [extracellular space]
   Genes: WP_066820704.1

7. Calcium transport inout via proton antiporter
   Calcium [cytosol] + H+ [extracellular space] <=> H+ [cytosol] + Calcium [extracellular space]
   Genes: WP_066824404.1

8. Cadmium transport out via ABC system, EC 3.6.3.46
   ATP [cytosol] + Cadmium [cytosol] + H2O [cytosol] => ADP [cytosol] + H+ [cytosol] + Phosphate [cytosol] + Cadmium [extracellular space]
   Genes: WP_084364654.1

9. Citrate transport via acetate antiport
   Acetate [cytosol] + Citrate [extracellular space] => Citrate [cytosol] + Acetate [extracellular space]

10. Cytosine transport in via proton symport
   Cytosine [extracellular space] + H+ [extracellular space] => Cytosine [cytosol] + H+ [cytosol]
   Genes: WP_066827255.1

11. Dodecanoate transport via proton symport
   Dodecanoate (n-C12:0) [periplasm] + H+ [periplasm] => Dodecanoate (n-C12:0) [cytosol] + H+ [cytosol]

12. Dipeptide transport via ABC system  cgly
   ATP [cytosol] + H2O [cytosol] + Cys-Gly [extracellular space] => ADP [cytosol] + Cys-Gly [cytosol] + H+ [cytosol] + Phosphate [cytosol]
   Genes: WP_066821723.1 and WP_066821731.1 and WP_066821734.1 and WP_066822081.1

13. Iron (II) transport via ABC system
   ATP [cytosol] + H2O [cytosol] + Fe2+ [extracellular space] => ADP [cytosol] + Fe2+ [cytosol] + H+ [cytosol] + Phosphate [cytosol]
   Genes: WP_066824948.1 or WP_066826812.1 or (WP_066822783.1 and WP_066822785.1) or (WP_066824280.1 and WP_066824284.1)

14. D galactose transport in via proton symport
   D-Galactose [extracellular space] + H+ [extracellular space] => D-Galactose [cytosol] + H+ [cytosol]

15. Galactitol transport via PEP:Pyr PTS
   Phosphoenolpyruvate [cytosol] + Galactitol [extracellular space] => Galactitol 1-phosphate [cytosol] + Pyruvate [cytosol]

16. D-galacturonate transport via proton symport, reversible
   D-Galacturonate [extracellular space] + H+ [extracellular space] <=> D-Galacturonate [cytosol] + H+ [cytosol]
   Genes: WP_066821651.1 or WP_066825575.1

17. D-glucosamine transport via PEP:Pyr PTS
   Phosphoenolpyruvate [cytosol] + D-Glucosamine [extracellular space] => D-Glucosamine 6-phosphate [cytosol] + Pyruvate [cytosol]
   Genes: WP_066825591.1 and WP_066825594.1 and WP_066825611.1

18. D-glucose transport via PEP:Pyr PTS
   Phosphoenolpyruvate [cytosol] + D-Glucose [extracellular space] => D-Glucose 6-phosphate [cytosol] + Pyruvate [cytosol]
   Genes: WP_066825591.1 and WP_066825594.1 and WP_066825611.1

19. D-glucuronate transport via proton symport, reversible
   D-Glucuronate [extracellular space] + H+ [extracellular space] <=> D-Glucuronate [cytosol] + H+ [cytosol]
   Genes: WP_066821651.1 or WP_066825575.1

20. L-glutamate transport via ABC system, EC 3.6.3.21
   ATP [cytosol] + H2O [cytosol] + L-Glutamate [extracellular space] => ADP [cytosol] + L-Glutamate [cytosol] + H+ [cytosol] + Phosphate [cytosol]
   Genes: WP_066825569.1 and WP_066825570.1

21. L glutamate transport via proton symport  reversible
   L-Glutamate [extracellular space] + H+ [extracellular space] <=> L-Glutamate [cytosol] + H+ [cytosol]
   Genes: WP_066823575.1

22. Na+/glutamate symport
   L-Glutamate [extracellular space] + Sodium [extracellular space] => L-Glutamate [cytosol] + Sodium [cytosol]
   Genes: WP_066823575.1

23. Glycine betaine transport via ABC system
   ATP [cytosol] + H2O [cytosol] + Glycine betaine [extracellular space] => ADP [cytosol] + Glycine betaine [cytosol] + H+ [cytosol] + Phosphate [cytosol]

24. Glycine betaine transport via proton symport, reversible
   Glycine betaine [extracellular space] + H+ [extracellular space] <=> Glycine betaine [cytosol] + H+ [cytosol]
   Genes: WP_066826466.1

25. Glycerol transport via uniport (facilitated diffusion)
   Glycerol [extracellular space] => Glycerol [cytosol]
   Genes: WP_066823900.1

26. GMP transport inout via proton symport
   GMP [extracellular space] + H+ [extracellular space] <=> GMP [cytosol] + H+ [cytosol]

27. Indoleacetaldehyde transport  extracellular
   Indole 3 acetaldehyde [cytosol] <=> Indole 3 acetaldehyde [extracellular space]

28. L isoleucine reversible transport via proton symport
   H+ [extracellular space] + L-Isoleucine [extracellular space] <=> H+ [cytosol] + L-Isoleucine [cytosol]

29. L-leucine transport in via sodium symport
   L-Leucine [periplasm] + Sodium [periplasm] <=> L-Leucine [cytosol] + Sodium [cytosol]

30. Malate HNa lactate antiporter
   L-Lactate [cytosol] + Sodium [cytosol] + 2 H+ [extracellular space] + L-Malate [extracellular space] => 2 H+ [cytosol] + L-Malate [cytosol] + L-Lactate [extracellular space] + Sodium [extracellular space]
   Genes: WP_066827564.1

31. Maltose transport via ABC system, EC 3.6.3.19
   ATP [cytosol] + H2O [cytosol] + Maltose [extracellular space] => ADP [cytosol] + H+ [cytosol] + Maltose [cytosol] + Phosphate [cytosol]
   Genes: WP_066823270.1 and WP_066823273.1 and WP_066823276.1

32. MALTHPabc
   ATP [cytosol] + H2O [cytosol] + Maltoheptaose [extracellular space] => ADP [cytosol] + H+ [cytosol] + Maltoheptaose [cytosol] + Phosphate [cytosol]

33. MAN1P transport inout via proton symport
   H+ [extracellular space] + D-Mannose 1-phosphate [extracellular space] <=> H+ [cytosol] + D-Mannose 1-phosphate [cytosol]

34. MAN6P transport inout via proton symport
   H+ [extracellular space] + D-Mannose 6-phosphate [extracellular space] <=> H+ [cytosol] + D-Mannose 6-phosphate [cytosol]

35. L-methionine transport via ABC system
   ATP [cytosol] + H2O [cytosol] + L-Methionine [extracellular space] => ADP [cytosol] + H+ [cytosol] + L-Methionine [cytosol] + Phosphate [cytosol]

36. Magnesium transport via ABC system, EC 3.6.3.2
   ATP [cytosol] + H2O [cytosol] + Magnesium [extracellular space] => ADP [cytosol] + H+ [cytosol] + Magnesium [cytosol] + Phosphate [cytosol]
   Genes: WP_066827641.1

37. Magnesium transport in/out via permease (no H+)
   Magnesium [extracellular space] => Magnesium [cytosol]
   Genes: WP_066823520.1 or WP_066824418.1

38. Manganese transport via ABC system, EC 3.6.3.35
   ATP [cytosol] + H2O [cytosol] + Mn2+ [extracellular space] => ADP [cytosol] + H+ [cytosol] + Mn2+ [cytosol] + Phosphate [cytosol]
   Genes: WP_066823385.1 and WP_066827109.1 and WP_066827110.1

39. Nickel transport via ABC system, EC 3.6.3.24
   ATP [cytosol] + H2O [cytosol] + Nickel [extracellular space] => ADP [cytosol] + H+ [cytosol] + Nickel [cytosol] + Phosphate [cytosol]

40. O-antigen unit (O5) translocase
   H+ [periplasm] + Undecaprenyl diphosphate galactose-rhamnose-mannose-abequose-acetyl [cytosol] => H+ [cytosol] + Undecaprenyl diphosphate galactose-rhamnose-mannose-abequose-acetyl [periplasm]

41. O-antigen unit (O5) translocase
   Undecaprenyl diphosphate galactose-rhamnose-mannose-abequose-acetyl [periplasm] => Undecaprenyl diphosphate galactose-rhamnose-mannose-abequose-acetyl [extracellular space]

42. Octadecanoate transport via proton symport
   H+ [periplasm] + Octadecanoate (n-C18:0) [periplasm] => H+ [cytosol] + Octadecanoate (n-C18:0) [cytosol]

43. L phenylalanine reversible transport via proton symport
   H+ [extracellular space] + L-Phenylalanine [extracellular space] <=> H+ [cytosol] + L-Phenylalanine [cytosol]

44. Phosphate transport via ABC system, EC 3.6.3.27
   ATP [cytosol] + H2O [cytosol] + Phosphate [extracellular space] => ADP [cytosol] + H+ [cytosol] + 2 Phosphate [cytosol]
   Genes: WP_066821526.1

45. Phosphate transport in/out via three Na+ symporter
   3 Sodium [extracellular space] + Phosphate [extracellular space] => 3 Sodium [cytosol] + Phosphate [cytosol]
   Genes: WP_066823050.1

46. Riboflavin transport in via proton symport
   H+ [extracellular space] + Riboflavin [extracellular space] => H+ [cytosol] + Riboflavin [cytosol]
   Genes: WP_066826703.1

47. Sulfate transport in via proton symport
   H+ [extracellular space] + Sulfate [extracellular space] => H+ [cytosol] + Sulfate [cytosol]
   Genes: WP_066824340.1

48. Sulfur diffusion
   Sulfur [extracellular space] <=> Sulfur [cytosol]
   Genes: none (spontaneous)

49. Taurine transport via ABC system, EC 3.6.3.36
   ATP [cytosol] + H2O [cytosol] + Taurine [extracellular space] => ADP [cytosol] + H+ [cytosol] + Phosphate [cytosol] + Taurine [cytosol]
   Genes: WP_066825954.1 and WP_066825957.1 and WP_066825960.1

50. L tryptophan reversible transport via proton symport
   H+ [extracellular space] + L-Tryptophan [extracellular space] <=> H+ [cytosol] + L-Tryptophan [cytosol]

51. Tetradecanoate transport via proton symport
   H+ [periplasm] + Tetradecanoate (n-C14:0) [periplasm] => H+ [cytosol] + Tetradecanoate (n-C14:0) [cytosol]

52. UMP transport in via proton symport
   H+ [extracellular space] + UMP [extracellular space] <=> H+ [cytosol] + UMP [cytosol]

53. Uracil transport in via proton symport
   H+ [extracellular space] + Uracil [extracellular space] => H+ [cytosol] + Uracil [cytosol]
   Genes: WP_066820824.1

54. Zinc transport via ABC system, EC 3.6.3.5
   ATP [cytosol] + H2O [cytosol] + Zinc [extracellular space] => ADP [cytosol] + H+ [cytosol] + Phosphate [cytosol] + Zinc [cytosol]
   Genes: WP_066823385.1 and WP_066827109.1 and WP_066827110.1

55. Cobalt transport via ABC system
   ATP [cytosol] + H2O [cytosol] + Co2+ [extracellular space] => ADP [cytosol] + Co2+ [cytosol] + H+ [cytosol] + Phosphate [cytosol]
   Genes: WP_066823043.1 and WP_066823044.1 and WP_066823045.1

56. Cobalt (Co+2) transport via diffusion (extracellular to cytoplasm)
   Co2+ [cytosol] <=> Co2+ [extracellular space]